A KEGG organism pathway
Organism: Herbiconiux salviae (Prokaryotes > Bacteria > Actinomycetota > Herbiconiux)
Genes are placed on KEGG's reference pathway by orthology. The organism may not use every step.

Reactions:
  L-Tyrosine <=> 3-(4-Hydroxyphenyl)pyruvate. L-Tyrosine + 2-Oxoglutarate <=> 3-(4-Hydroxyphenyl)pyruvate + L-Glutamate (R00734, EC 2.6.1.1, 2.6.1.9). Catalysed by aspartate aminotransferase: HL652_14430; histidinol-phosphate aminotransferase: HL652_04960, HL652_18680.
  2,5-Dihydroxybenzoate => Maleylpyruvate. 2,5-Dihydroxybenzoate + Oxygen <=> Maleylpyruvate (R02656, EC 1.13.11.4). Catalysed by gentisate 1,2-dioxygenase: HL652_17980.
  Maleylpyruvate <=> 3-Fumarylpyruvate (R03868, EC 5.2.1.4). Catalysed by maleylpyruvate isomerase: HL652_18005.
  3-Fumarylpyruvate => Pyruvate + Fumarate. 3-Fumarylpyruvate + H2O <=> Fumarate + Pyruvate (R01085, EC 3.7.1.5). Catalysed by acylpyruvate hydrolase: HL652_18000, HL652_19845.
  4-Hydroxyphenylacetaldehyde => 4-Hydroxyphenylethanol. 4-Hydroxyphenylethanol + NAD+ <=> 4-Hydroxyphenylacetaldehyde + NADH + H+ (R04304, EC 1.1.1.90). Catalysed by aryl-alcohol dehydrogenase: HL652_12045, HL652_19825.
  2,4-Dihydroxyhept-2-enedioate => Succinate semialdehyde. Succinate semialdehyde + Pyruvate <=> 2,4-Dihydroxyhept-2-enedioate (R01647, EC 4.1.2.52). Catalysed by 4-hydroxy-2-oxoheptanedioate aldolase: HL652_13540, HL652_17860.
  Succinate semialdehyde => Succinate. Succinate semialdehyde + NAD+ + H2O <=> Succinate + NADH + H+ (R00713, EC 1.2.1.16). Catalysed by succinate-semialdehyde dehydrogenase / glutarate-semialdehyde dehydrogenase: HL652_02320, HL652_11155, HL652_13525, HL652_15085, HL652_15115, HL652_20010.
  Succinate semialdehyde => Succinate. Succinate semialdehyde + NADP+ + H2O <=> Succinate + NADPH + H+ (R00714, EC 1.2.1.16, 1.2.1.79). Catalysed by succinate-semialdehyde dehydrogenase / glutarate-semialdehyde dehydrogenase: HL652_02320, HL652_11155, HL652_13525, HL652_15085, HL652_15115, HL652_20010.
  3,4-Dihydroxyphenylethyleneglycol <=> 3,4-Dihydroxymandelaldehyde. 3,4-Dihydroxyphenylethyleneglycol + NAD+ <=> 3,4-Dihydroxymandelaldehyde + NADH + H+ (R04880, EC 1.1.1.1). Catalysed by alcohol dehydrogenase: HL652_07345; S-(hydroxymethyl)glutathione dehydrogenase / alcohol dehydrogenase: HL652_11120, HL652_11160, HL652_11260, HL652_15995; alcohol dehydrogenase, propanol-preferring: HL652_14905.

This pathway is Tyrosine metabolism - Herbiconiux salviae.
KEGG pathway hea00350
Class: Metabolism > Amino acid metabolism
